Metabolic network seed_Opt158879_1 of Staphylococcus aureus (strain N315): one group of reactions.

- L-Glutamate:ammonia ligase (ADP-forming) (rxn00187): ATP + NH4(+) + L-glutamate => ADP + H(+) + L-glutamine + phosphate [cytoplasm]. Genes: peg.1187
- Undecaprenyl-diphospho-N-acetylmuramoyl-(N-acetylglucosamine)- (rxn03406): ATP + NH4(+) + undecaprenyldiphospho-N-acetyl-(N-acetylglucosaminyl)muramoyl-L-alanyl-D-glutamyl-L-lysyl-D-alanyl-D-alanine => ADP + undecaprenyldiphospho-N-acetyl-(N-acetylglucosaminyl)muramoyl-L-alanyl-D-glutaminyl-L-lysyl-D-alanyl-D-alanine + phosphate [cytoplasm]. Genes: peg.1187
- (R)-Pantoate:beta-alanine ligase (AMP-forming) (rxn01791): ATP + beta-alanine + (R)-pantoate => diphosphate + AMP + H(+) + (R)-pantothenate [cytoplasm]. Genes: peg.2478
- (R)-4'-Phosphopantothenate:L-cysteine ligase (rxn12512): ATP + (R)-4'-phosphopantothenate + L-cysteine => diphosphate + AMP + H(+) + N-[(R)-4-phosphopantothenoyl]-L-cysteine [cytoplasm]. Genes: peg.1089
- 2-(Formamido)-N1-(5-phosphoribosyl)acetamidine cyclo-ligase (ADP-forming) (rxn02937): 5-amino-1-(5-phospho-beta-D-ribosyl)imidazole + ADP + H(+) + phosphate <=> 2-formamido-N(1)-(5-O-phospho-beta-D-ribosyl)acetamidine + ATP [cytoplasm]. Genes: peg.951
- 10-Formyltetrahydrofolate:L-glutamate ligase (ADP-forming) (rxn01210): (6R)-10-formyltetrahydrofolate + ATP + 2 H(+) + L-glutamate => ADP + (6R)-10-Formyltetrahydropteroyldiglutamate + phosphate [cytoplasm]. Genes: peg.1536
- 7,8-dihydropteroate:L-glutamate ligase (ADP-forming) (rxn01603): ATP + 7,8-dihydropteroate + L-glutamate => ADP + H(+) + 7,8-dihydrofolate + phosphate [cytoplasm]. Genes: peg.1536
- Tetrahydrofolate:L-glutamate gamma-ligase (ADP-forming) (rxn00689): (6S)-5,6,7,8-tetrahydrofolate + ATP + 2 H(+) + L-glutamate => tetrahydrofolyl-poly(glutamic acid) macromolecule + ADP + phosphate [cytoplasm]. Genes: peg.1536
- ATP:lipoate adenylyltransferase (rxn07584): diphosphate + (R)-lipoyl-5'-AMP <=> ATP + (R)-lipoate + H(+) [cytoplasm]. Genes: peg.561 and peg.909
- UDP-N-acetylmuramoyl-L-alanyl-D-glutamyl-meso-2,6-diaminoheptanedioate:D-alanyl-D-alanine ligase(ADP-forming) (rxn03164): D-alanyl-D-alanine + ATP + UDP-N-acetyl-alpha-D-muramoyl-L-alanyl-gamma-D-glutamyl-meso-2,6-diaminopimelate => ADP + UDP-N-acetylmuramoyl-L-alanyl-D-glutamyl-6-carboxy-L-lysyl-D-alanyl- D-alanine + phosphate [cytoplasm]. Genes: peg.1952
- UDP-N-acetylmuramate:L-alanine ligase (ADP-forming) (rxn02286): L-alanine + UDP-N-acetyl-alpha-D-muramate + ATP => ADP + H(+) + UDP-N-acetyl-alpha-D-muramoyl-L-alanine + phosphate [cytoplasm]. Genes: peg.1612
- Undecaprenyl-diphospho-N-acetylmuramoyl-(N-acetylglucosamine)- (rxn03409): ATP + di-trans,octa-cis-undecaprenyl diphospho-[N-acetyl-alpha-D-glucosaminyl-(1->4)]-N-acetyl-alpha-D-muramoyl-L-alanyl-D-glutamyl-meso-2,6-diaminopimeloyl-D-alanyl-D-alanine + NH4(+) => ADP + undecaprenyldiphospho-N-acetyl-(N-acetyl-D-glucosaminyl)muramoyl-L-alanyl-D-glutaminyl-meso-2,6-diaminopimeloyl-D-alanyl-D-alanine + phosphate [cytoplasm]. Genes: peg.1187
- biotin-carboxyl-carrier-protein:carbon-dioxide ligase (ADP-forming) (rxn06672): hydrogencarbonate + ATP + Holo-[carboxylase] <=> ADP + Carboxybiotin-carboxyl-carrier protein + phosphate [cytoplasm]. Genes: peg.1332 and peg.1402 and peg.1403
- 5-Formyltetrahydrofolate cyclo-ligase (ADP-forming) (rxn01653): (6S)-5-formyl-5,6,7,8-tetrahydrofolate + ATP => ADP + (6R)-5,10-methenyltetrahydrofolate + phosphate [cytoplasm]. Genes: peg.1425
- 5'-Phosphoribosylformylglycinamide:L-glutamine amido-ligase (ADP-forming) (rxn03084): N(2)-formyl-N(1)-(5-phospho-beta-D-ribosyl)glycinamide + ATP + L-glutamine + H2O => ADP + 2-formamido-N(1)-(5-O-phospho-beta-D-ribosyl)acetamidine + H(+) + L-glutamate + phosphate [cytoplasm]. Genes: peg.947 and peg.948 and peg.949
- Xanthosine-5'-phosphate:L-glutamine amido-ligase (AMP-forming) (rxn00917): XMP + ATP + L-glutamine + H2O => GMP + diphosphate + AMP + 2 H(+) + L-glutamate [cytoplasm]. Genes: peg.386
- deamido-NAD+:ammonia ligase (AMP-forming) (rxn00138): deamido-NAD(+) + ATP + NH4(+) => diphosphate + NAD(+) + AMP + H(+) [cytoplasm]. Genes: peg.1781
- (R)-4'-Phosphopantothenate:L-cysteine ligase (rxn09177): CTP + (R)-4'-phosphopantothenate + L-cysteine => CMP + diphosphate + H(+) + N-[(R)-4-phosphopantothenoyl]-L-cysteine [cytoplasm]. Genes: peg.1089
- 5-Phospho-D-ribosylamine:glycine ligase (ADP-forming) (rxn02895): 5-phospho-beta-D-ribosylamine + ATP + glycine => N(1)-(5-phospho-beta-D-ribosyl)glycinamide + ADP + H(+) + phosphate [cytoplasm]. Genes: peg.2653
- UTP:ammonia ligase (ADP-forming) (rxn00410): UTP + ATP + NH4(+) <=> CTP + ADP + 2 H(+) + phosphate [cytoplasm]. Genes: peg.1996
- D-alanine:D-alanine ligase (ADP-forming) (rxn00851): 2 D-alanine + ATP => ADP + D-alanyl-D-alanine + H(+) + phosphate [cytoplasm]. Genes: peg.1953
- biotin:CoA ligase (AMP-forming) (rxn00792): biotinyl-5'-AMP + diphosphate => ATP + biotin + H(+) [cytoplasm]. Genes: peg.1332
- UTP:L-glutamine amido-ligase (ADP-forming) (rxn00412): UTP + ATP + L-glutamine + H2O => CTP + ADP + 2 H(+) + L-glutamate + phosphate [cytoplasm]. Genes: peg.1996
- Formate:tetrahydrofolate ligase (ADP-forming) (rxn00690): (6S)-5,6,7,8-tetrahydrofolate + ATP + formate <=> ADP + (6R)-10-formyltetrahydrofolate + phosphate [cytoplasm]. Genes: peg.1604
- UDP-N-acetylmuramoyl-L-alanyl-D-glutamate:(L)-meso-2,6-diaminoheptanedioate gamma-ligase (ADP-forming) (rxn02011): ATP + UDP-N-acetyl-alpha-D-muramoyl-L-alanyl-D-glutamate + meso-2,6-diaminopimelate => ADP + UDP-N-acetyl-alpha-D-muramoyl-L-alanyl-gamma-D-glutamyl-meso-2,6-diaminopimelate + H(+) + phosphate [cytoplasm]. Genes: peg.900
- L-Citrulline:L-aspartate ligase (AMP-forming) (rxn01434): diphosphate + AMP + Argininosuccinic acid <=> L-aspartate + ATP + L-citrulline [cytoplasm]. Genes: peg.844
- Undecaprenyl-diphospho-N-acetylmuramoyl-(N-acetylglucosamine)-L-alanyl-gamma-D-glutamyl-L-lysyl-D-alanyl-D-alanine:ammonia ligase (ADP-forming) (rxn03407): beta-D-GlcNAc-(1->4)-Mur2Ac(oyl-L-Ala-gamma-D-Glu-L-Lys-D-Ala-D-Ala)-di-trans,octa-cis-undecaprenyl diphosphate + ATP + NH4(+) => ADP + beta-D-GlcNAc-(1->4)-Mur2Ac(oyl-L-Ala-D-isoglutaminyl-L-Lys-D-Ala-D-Ala)-di-trans,octa-cis-undecaprenyl diphosphate + H(+) + phosphate [cytoplasm]. Genes: peg.1187
- UDP-N-acetylmuramoyl-L-alanine:D-glutamate ligase(ADP-forming) (rxn02008): ATP + D-glutamate + UDP-N-acetyl-alpha-D-muramoyl-L-alanine => ADP + UDP-N-acetyl-alpha-D-muramoyl-L-alanyl-D-glutamate + H(+) + phosphate [cytoplasm]. Genes: peg.1061
- 1-(5-Phosphoribosyl)-5-amino-4-carboxyimidazole:L-aspartate ligase (ADP-forming) (rxn03147): L-aspartate + ATP + 5-amino-1-(5-phospho-D-ribosyl)imidazole-4-carboxylate => (2S)-2-[5-amino-1-(5-phospho-beta-D-ribosyl)imidazole-4-carboxamido]succinate + ADP + 2 H(+) + phosphate [cytoplasm]. Genes: peg.946
- IMP:L-aspartate ligase (GDP-forming) (rxn00838): IMP + GTP + L-aspartate + 2 H(+) => GDP + N6-(1,2-Dicarboxyethyl)-AMP + phosphate [cytoplasm]. Genes: peg.17
- L-aspartate:ammonia ligase (AMP-forming) (rxn00340): L-aspartate + ATP + NH4(+) => L-asparagine + diphosphate + AMP + H(+) [cytoplasm]
- hydrogen-carbonate:L-glutamine amido-ligase (ADP-forming, carbamate-phosphorylating) (rxn00414): hydrogencarbonate + 2 ATP + L-glutamine + H2O => 2 ADP + carbamoyl phosphate + 2 H(+) + L-glutamate + phosphate [cytoplasm]. Genes: peg.1080 and peg.1081
- 7,8-Diaminononanoate:carbon-dioxide cyclo-ligase (rxn02277): (7R,8S)-7,8-diammoniononanoate + ATP + CO2 => (4R,5S)-dethiobiotin + ADP + 3 H(+) + phosphate [cytoplasm]. Genes: peg.2300

Group: Ligases: forming carbon-nitrogen bonds (EC 6.3)
